Galactosylcyclitol biosynthesis

Organism: Dioscorea rotundata
Source: Plant Reactome R-DRO-1119341; GO: carbohydrate derivative biosynthetic process (GO:1901137)

Inferred computationally, by protein orthology, from the curated rice pathway; names of forms and residue numbers follow that pathway's proteins.

Parent pathway: Secondary metabolism

Steps (the source gives no order):

(1) D-ononitol+galactinol->D-galactosylononitol+myo-inositol
Reaction: D-ononitol + galactinol => D-galactosylononitol + myo-inositol
Location: cytosol
Where:
  galactinol = alpha-D-galactosyl-(1->3)-1D-myo-inositol

(2) D-pinitol+galactinol->galactopinitol A+myo-inositol
Reaction: D-pinitol + galactinol => galactopinitol A + myo-inositol
Location: cytosol
Catalyst: galactosyltransferase family, hexosyltransferase activity (EC 2.4.1)
Where:
  galactosyltransferase family = any of LOC120269189, LOC120249971, LOC120249441

Genes (3): LOC120249441, LOC120249971, LOC120269189